Organism: Flavobacterium sandaracinum. Proteins placed by automatic annotation (unreviewed entries).

Sub-pathway: protoheme from protoporphyrin-IX
Step 1 of 1: protoporphyrin ferrochelatase (EC 4.98.1.1); coproporphyrin ferrochelatase (EC 4.99.1.9). Genes: hemH (E0F91_08845, A0A4R5CZ92)
  heme b + 2 H(+) = protoporphyrin IX + Fe(2+) [RHEA:22584]
  Fe-coproporphyrin III + 2 H(+) = coproporphyrin III + Fe(2+) [RHEA:49572]

Pathway: protoheme biosynthesis (porphyrin-containing compound metabolism) in Flavobacterium sandaracinum.
